Pathway: Pantothenate and CoA biosynthesis - Natronosalvus rutilus
KEGG pathway sawl00770
Organism: Natronosalvus rutilus (Prokaryotes > Archaea > Methanobacteriota > Natronosalvus)
Genes are placed on KEGG's reference pathway by orthology. The organism may not use every step.
Class: Metabolism > Metabolism of cofactors and vitamins

[Coenzyme A biosynthesis, archaea, 2-oxoisovalerate => 4-phosphopantoate => CoA (module M00914, complete in this genome)]
1. 3-Methyl-2-oxobutanoic acid => 2-Dehydropantoate. 5,10-Methylenetetrahydrofolate + 3-Methyl-2-oxobutanoic acid + H2O <=> Tetrahydrofolate + 2-Dehydropantoate (R01226, EC 2.1.2.11). Catalysed by 3-methyl-2-oxobutanoate hydroxymethyltransferase: panB (NGM29_12560).
2. 2-Dehydropantoate <=> (R)-Pantoate. (R)-Pantoate + NADP+ <=> 2-Dehydropantoate + NADPH + H+ (R02472, EC 1.1.1.169). Catalysed by 2-dehydropantoate 2-reductase: NGM29_02675.
3. (R)-Pantoate => (R)-4-Phosphopantoate. ATP + (R)-Pantoate <=> ADP + (R)-4-Phosphopantoate (R09378, EC 2.7.1.169). Catalysed by pantoate kinase: NGM29_17030.
4. (R)-4-Phosphopantoate => D-4'-Phosphopantothenate. ATP + (R)-4-Phosphopantoate + beta-Alanine <=> AMP + Diphosphate + D-4'-Phosphopantothenate (R09379, EC 6.3.2.36). Catalysed by 4-phosphopantoate---beta-alanine ligase: NGM29_17010.
5. D-4'-Phosphopantothenate => (R)-4'-Phosphopantothenoyl-L-cysteine. CTP + D-4'-Phosphopantothenate + L-Cysteine <=> CMP + Diphosphate + (R)-4'-Phosphopantothenoyl-L-cysteine (R04231, EC 6.3.2.5). Catalysed by phosphopantothenoylcysteine decarboxylase / phosphopantothenate---cysteine ligase: coaBC (NGM29_18080).
6. (R)-4'-Phosphopantothenoyl-L-cysteine => Pantetheine 4'-phosphate. (R)-4'-Phosphopantothenoyl-L-cysteine <=> Pantetheine 4'-phosphate + CO2 (R03269, EC 4.1.1.36). Catalysed by phosphopantothenoylcysteine decarboxylase / phosphopantothenate---cysteine ligase: coaBC.
7. Pantetheine 4'-phosphate <=> Dephospho-CoA. ATP + Pantetheine 4'-phosphate <=> Diphosphate + Dephospho-CoA (R03035, EC 2.7.7.3). Catalysed by pantetheine-phosphate adenylyltransferase: NGM29_10165.
8. Dephospho-CoA => CoA. GTP + Dephospho-CoA <=> GDP + CoA (R12608, EC 2.7.1.237). Catalysed by GTP-dependent dephospho-CoA kinase: NGM29_00215.

[Pantothenate biosynthesis, valine/L-aspartate => pantothenate (module M00119, partly present)]
1. L-Valine <=> 3-Methyl-2-oxobutanoic acid. L-Valine + 2-Oxoglutarate <=> 3-Methyl-2-oxobutanoic acid + L-Glutamate (R01214, EC 2.6.1.42). Catalysed by branched-chain amino acid aminotransferase: NGM29_09545, NGM29_15605.
2. 3-Methyl-2-oxobutanoic acid => 2-Dehydropantoate. Reaction R01226 (panB), as in step 1 of module M00914.
3. 2-Dehydropantoate <=> (R)-Pantoate. Reaction R02472 (NGM29_02675), as in step 2 of module M00914.
4. New starting compound: L-Aspartate => beta-Alanine. L-Aspartate <=> beta-Alanine + CO2 (R00489, EC 4.1.1.11). Catalysed by tyrosine decarboxylase / aspartate 1-decarboxylase: mfnA (NGM29_07930).
5. (R)-Pantoate + beta-Alanine => Pantothenate. Reaction R02473. No gene is listed for this step.

[Further reactions]
- 3-Aminopropanal => beta-Alanine. 3-Aminopropanal + NAD+ + H2O <=> beta-Alanine + NADH + H+ (R00904, EC 1.2.1.3). Catalysed by aldehyde dehydrogenase (NAD+): NGM29_13130, NGM29_17075.
- Pyruvate => (S)-2-Acetolactate. (S)-2-Acetolactate + CO2 <=> 2 Pyruvate (R00226, EC 2.2.1.6). Catalysed by acetolactate synthase I/II/III large subunit: NGM29_06620, ilvB (NGM29_07720), NGM29_07775, NGM29_11155; acetolactate synthase I/III small subunit: ilvN (NGM29_07715).
- (S)-2-Acetolactate => (R)-2,3-Dihydroxy-3-methylbutanoate. (R)-2,3-Dihydroxy-3-methylbutanoate + NADP+ <=> (S)-2-Acetolactate + NADPH + H+ (R04439, EC 1.1.1.86). Catalysed by ketol-acid reductoisomerase: ilvC (NGM29_07710).
- (R)-2,3-Dihydroxy-3-methylbutanoate => 3-Methyl-2-oxobutanoic acid. (R)-2,3-Dihydroxy-3-methylbutanoate <=> 3-Methyl-2-oxobutanoic acid + H2O (R04441, EC 4.2.1.9). Catalysed by dihydroxy-acid dehydratase: ilvD (NGM29_09340), ilvD (NGM29_18725).
- 5,6-Dihydrouracil => 3-Ureidopropionate. 5,6-Dihydrouracil + H2O <=> 3-Ureidopropionate (R02269, EC 3.5.2.2). Catalysed by dihydropyrimidinase: NGM29_18505.
- 3-Ureidopropionate => beta-Alanine. 3-Ureidopropionate + H2O <=> beta-Alanine + CO2 + Ammonia (R00905, EC 3.5.1.6). Catalysed by beta-ureidopropionase / N-carbamoyl-L-amino-acid hydrolase: NGM29_12855, NGM29_19950.

[Modules complete in this genome]
- Valine/isoleucine biosynthesis, pyruvate => valine / 2-oxobutanoate => isoleucine (M00019)
- Coenzyme A biosynthesis, archaea, 2-oxoisovalerate => 4-phosphopantoate => CoA (M00914)
